# Protein biosynthesis > ribosome biogenesis > small ribosomal subunit (SSU) > SSU processome > pre-40S ribosomal subunit nuclear assembly > MPP10 module > assembly factor (Mpp10)

Organism: Arabidopsis thaliana
Source: MapMan bin assignment (MapMan store resource 532)

Genes assigned to this bin (1):
- AT5G66540 (U3 small nucleolar ribonucleoprotein)

Identifier: 17.1.3.2.1.1.3
Parent bin: Protein biosynthesis > ribosome biogenesis > small ribosomal subunit (SSU) > SSU processome > pre-40S ribosomal subunit nuclear assembly > MPP10 module
